Selenocompound metabolism - Candidatus Nanosynbacter sp. TM7-008
KEGG pathway nant00450
Organism: Candidatus Nanosynbacter sp. TM7-008 (Prokaryotes > Bacteria > Bacteria incertae sedis > Nanosynbacter)
The steps and any description are KEGG's general ones. This genome's genes are matched to them by orthology.
Only part of this genome's gene assignments is listed here.
Class: Metabolism > Metabolism of other amino acids

Reactions:
  L-Selenomethionine => Selenomethionyl-tRNA(Met). ATP + L-Selenomethionine + tRNA(Met) <=> AMP + Diphosphate + Selenomethionyl-tRNA(Met) (R04773, EC 6.1.1.10). Catalysed by methionyl-tRNA synthetase: metG (LRM48_003020).
